EMBL GEMs Desulfotignum balticum DSM 7044: Glycolysis
Organism: Desulfotignum balticum DSM 7044
3 reactions and 1 gene.
The model file names no subsystems; reactions are grouped by the subsystem or pathway that their identifiers have in BiGG, VMH, KEGG or MetaCyc, so a group may be only a fragment of its pathway.

- ATP + 2 H+ + 2-Dehydro-D-gluconate => ADP + 6-Phospho-2-dehydro-D-gluconate in the cytosol. Dehydrogluconokinase (EC 2.7.1.13), no gene assigned.
- NADPH + 6-Phospho-2-dehydro-D-gluconate <=> 6-Phospho-D-gluconate + 2 H+ + NADP+ in the cytosol. Phosphogluconate 2 dehydrogenase (EC 1.1.1.43), encoded by WP_024336428.1.
- FAD [cytosol] + D-Gluconate [periplasm] <=> FADH2 [cytosol] + 2-Dehydro-D-gluconate [periplasm]. GADktpp (EC 1.1.99.3), no gene assigned.